EMBL GEMs Macrococcus canis KM45013: Histidine metabolism
Organism: Macrococcus canis KM45013
5 reactions and 5 genes.
The model file names no subsystems; reactions are grouped by the subsystem or pathway that their identifiers have in BiGG, VMH, KEGG or MetaCyc, so a group may be only a fragment of its pathway.

1. Histidase r, EC 4.3.1.3
   L-Histidine => Ammonium + Urocanate  (cytosol)
   Genes: hutH

2. Urocanase, EC 4.2.1.49
   H2O + Urocanate => 4-Imidazolone-5-propanoate  (cytosol)
   Genes: hutU

3. Imidazolonepropionase, EC 3.5.2.7
   H2O + 4-Imidazolone-5-propanoate => H+ + N-Formimidoyl-L-glutamate  (cytosol)
   Genes: hutI

4. Formimidoylglutamase, EC 3.5.3.8
   H+ + H2O + N-Formimidoyl-L-glutamate => L-Glutamate + Formamide  (cytosol)
   Genes: hutG

5. Phosphoribosylpyrophosphate synthetase, EC 2.7.6.1
   ATP + Alpha-D-Ribose 5-phosphate <=> AMP + H+ + 5-Phospho-alpha-D-ribose 1-diphosphate  (cytosol)
   Genes: MCCS_RS12110

Genes: hutG, hutH, hutI, MCCS_RS12110, hutU